GDP-L-fucose biosynthesis via de novo pathway in Fukomys damarensis

Class: Nucleotide-sugar biosynthesis. Proteins placed by automatic annotation (unreviewed entries).

Other members. Genes: H920_08032 (A0A091DEU3)
